Tyrosine and phenylalanine metabolism in Solanum tuberosum

Organism: Solanum tuberosum. PlantSEED functional roles with their genes and reactions; genes were assigned by protein similarity to curated Arabidopsis enzymes.

Aspartate aminotransferase (EC 2.6.1.1)
  genes: PGSC0003DMP400027394, PGSC0003DMP400035458, PGSC0003DMP400019158, PGSC0003DMP400052080, PGSC0003DMP400048550
  2-Oxoglutarate + L-Tyrosine <=> L-Glutamate + p-hydroxyphenylpyruvate
  2-Oxoglutarate + L-Phenylalanine <=> L-Glutamate + Phenylpyruvate
  2-Oxoglutarate + L-Aspartate <=> L-Glutamate + Oxaloacetate
Histidinol-phosphate aminotransferase (EC 2.6.1.9)
  genes: PGSC0003DMP400055582
  2-Oxoglutarate + L-histidinol-phosphate <=> L-Glutamate + imidazole acetol-phosphate
  2-Oxoglutarate + L-Tyrosine <=> L-Glutamate + p-hydroxyphenylpyruvate
Glutamate--prephenate aminotransferase (EC 2.6.1.79)
  genes: PGSC0003DMP400048550
  2-Oxoglutarate + Pretyrosine <=> L-Glutamate + Prephenate
Prephenate dehydratase (EC 4.2.1.51)
  genes: PGSC0003DMP400012619, PGSC0003DMP400046110, PGSC0003DMP400028820, PGSC0003DMP400044016
  H+ + Prephenate => H2O + CO2 + Phenylpyruvate
Tyrosine aminotransferase (EC 2.6.1.5)
  genes: PGSC0003DMP400016570, PGSC0003DMP400037877, PGSC0003DMP400003649, PGSC0003DMP400036871
  2-Oxoglutarate + L-Tyrosine <=> L-Glutamate + p-hydroxyphenylpyruvate
Arogenate dehydratase (EC 4.2.1.91)
  genes: PGSC0003DMP400012619, PGSC0003DMP400046110, PGSC0003DMP400028820, PGSC0003DMP400044016
  H+ + Pretyrosine => H2O + CO2 + L-Phenylalanine
Arogenate dehydrogenase (EC 1.3.1.78)
  genes: PGSC0003DMP400053436, PGSC0003DMP400041417, PGSC0003DMP400035312
  NADP + Pretyrosine => NADPH + CO2 + L-Tyrosine
Chorismate mutase III (EC 5.4.99.5)
  genes: PGSC0003DMP400016295, PGSC0003DMP400002602
  Chorismate => Prephenate

Class: Amino acids

MetaCyc pathways covered: L-tyrosine biosynthesis II; L-phenylalanine biosynthesis II; L-tyrosine biosynthesis I